A KEGG organism pathway
Organism: Thalassobaculum sp. OXR-137 (Prokaryotes > Bacteria > Alphaproteobacteria > Thalassobaculum)
Genes are placed on KEGG's reference pathway by orthology. The organism may not use every step.

[Genes]
  xth (T8K17_04510): exodeoxyribonuclease III [K01142; EC 3.1.11.2]
  T8K17_17930: exodeoxyribonuclease III [K01142; EC 3.1.11.2]
  T8K17_23215: DNA-3-methyladenine glycosylase I [K01246; EC 3.2.2.20]
  T8K17_14540: DNA-3-methyladenine glycosylase 2 family protein [K01247; EC 3.2.2.21]
  ligA (T8K17_08365): NAD-dependent DNA ligase LigA [K01972; EC 6.5.1.2]
  polA (T8K17_04050): DNA polymerase I [K02335; EC 2.7.7.7]
  mutY (T8K17_03025): A/G-specific adenine glycosylase [K03575; EC 3.2.2.31]
  recJ (T8K17_16320): single-stranded-DNA-specific exonuclease [K07462; EC 3.1.-.-]
  mutM (T8K17_04240): bifunctional DNA-formamidopyrimidine glycosylase/DNA-(apurinic or apyrimidinic site) lyase [K10563; EC 3.2.2.23, 4.2.99.18]
  nth (T8K17_05270): endonuclease III [K10773; EC 3.2.2.-, 4.2.99.18]
  T8K17_04745: uracil-DNA glycosylase family protein [K21929; EC 3.2.2.27]
  T8K17_17490: uracil-DNA glycosylase [K21929; EC 3.2.2.27]

This pathway is Base excision repair - Thalassobaculum sp. OXR-137.
KEGG pathway thar03410
Class: Genetic Information Processing > Replication and repair
